Hexose metabolism in Burkholderia diffusa

Class: Carbohydrate metabolism. Proteins placed by automatic annotation (unreviewed entries).

Member: aldose 1-epimerase (EC 5.1.3.3). Genes: BDI24065_04134 (A0A6P2MKY5)
  alpha-D-glucose = beta-D-glucose [RHEA:10264]
